Organism: Mus musculus (translated from human by orthology)
Evidence: text mining, prediction, high-throughput screens or automatic expansion of pathway diagrams; not curated as such by hand

Text-mined or predicted regulation:
Ar (Androgen receptor) induces transcription of [this gene product] [ExTRI, HTRIdb, ReMap, DoRothEA confidence D; PMID 16020662, 20610535]
Nr1i3 (Nuclear receptor subfamily 1 group I member 3) induces transcription of [this gene product] [GEREDB; PMID 15833929]
Transcription factors without a cited paper, each regulates transcription of [this gene product]: Cdx2, Cebpb, Creb1, Creb3, Foxa2, Gata1, Gata6, Gtf2b, Hnf1b, Hoxb13, Ikzf1, Klf1, Lyl1, Mafg, Meis1, Nfe2, Nfic, Nr1h2, Nr2f2, Nr3c1, Pax8, Pknox1, Rela, Smad3, Sp1, Tcf12, Tead4, Usf1 [ReMap, DoRothEA confidence D]; Cebpa, Ctcf, E2f4, Egr1, Ets1, Fos, Gata3, Hnf4a, Mitf, Spi1, Stat1, Tfap2c [PAZAR, DoRothEA confidence D]; Foxa1, Gata2, Sox2, Tal1 [PAZAR, ReMap, DoRothEA confidence B]; Foxp1 [JASPAR, PAZAR, DoRothEA confidence C]

Target: Abcc4
Identifier: E9Q236
Protein name: ATP-binding cassette sub-family C member 4